# Protein biosynthesis > ribosome biogenesis > small ribosomal subunit (SSU) > SSU proteome > component RPS8

Organism: Lotus japonicus
Source: MapMan bin assignment (PLAZA 5.0)

Genes assigned to this bin (4):
- Lj1g0006835
- Lj1g0017516
- Lj3g0012965
- Lj6g0016326

Identifier: 17.1.3.1.9
Parent bin: Protein biosynthesis > ribosome biogenesis > small ribosomal subunit (SSU) > SSU proteome
